Organism: Brachypodium distachyon
Source: MapMan bin assignment (PLAZA 5.0)

Plastidial mRNA chaperone (2):
- LOC100830014 (30S ribosomal protein S1 homolog A)
- LOC100833069 (uncharacterized LOC100833069)

Plastidial mRNA factor (1):
- LOC100829792 (pentatricopeptide repeat-containing protein At1g30610, chloroplastic)

Plastidial mRNA factor (1):
- LOC100830288 (pentatricopeptide repeat-containing protein At5g67570, chloroplastic)

Plastidial mRNA factor (1):
LOC100821581

Plastidial mRNA factor (2):
- Bradi1g22890
- LOC100844961 (pentatricopeptide repeat-containing protein At2g18940, chloroplastic)

Plastidial transcript stability factor (1):
LOC100828935

Plastidial transcript stability factor (1):
Bradi1g64384

Plastidial factor (1):
LOC100837703

Mitochondrial transcript stability factor (1):
LOC100833227

Plastidial rRNA factor (1):
- Bradi1g01021

Plastidial factor (1):
LOC100832587

MapMan bin: RNA processing > organelle machinery > post-transcriptional gene expression regulation
Identifier: 16.11.5
Parent bin: RNA processing > organelle machinery
Child terms with annotated genes: RNA processing > organelle machinery > post-transcriptional gene expression regulation > plastidial mRNA chaperone (RLSB/BSF) (2); RNA processing > organelle machinery > post-transcriptional gene expression regulation > plastidial mRNA processing factor (SOT5) (1); RNA processing > organelle machinery > post-transcriptional gene expression regulation > plastidial mRNA processing factor (DG1) (1); RNA processing > organelle machinery > post-transcriptional gene expression regulation > plastidial mRNA processing factor (CRP1) (1); RNA processing > organelle machinery > post-transcriptional gene expression regulation > plastidial mRNA processing factor (PPR10) (2); RNA processing > organelle machinery > post-transcriptional gene expression regulation > plastidial transcript stability factor (HCF152) (1); RNA processing > organelle machinery > post-transcriptional gene expression regulation > plastidial transcript stability factor (HCF107) (1); RNA processing > organelle machinery > post-transcriptional gene expression regulation > plastidial RNA processing factor (PPR287) (1); RNA processing > organelle machinery > post-transcriptional gene expression regulation > mitochondrial transcript stability factor (MTSF1) (1); RNA processing > organelle machinery > post-transcriptional gene expression regulation > plastidial rRNA processing factor (SOT1) (1); RNA processing > organelle machinery > post-transcriptional gene expression regulation > plastidial RNA processing factor (SVR7) (1)
